# Base excision repair - Actinobacillus delphinicola
KEGG pathway adp03410
Organism: Actinobacillus delphinicola (Prokaryotes > Bacteria > other Gammaproteobacteria > Actinobacillus)
The steps and any description are KEGG's general ones. This genome's genes are matched to them by orthology.
Class: Genetic Information Processing > Replication and repair

[Genes]
  nth (NCTC12871_00226): endonuclease III [K10773; EC 3.2.2.-, 4.2.99.18]
  ung (NCTC12871_00201): uracil-DNA glycosylase [K03648; EC 3.2.2.27]
  mutY (NCTC12871_00525): A/G-specific adenine glycosylase [K03575; EC 3.2.2.31]
  mutM (NCTC12871_00589): formamidopyrimidine-DNA glycosylase [K10563; EC 3.2.2.23, 4.2.99.18]
  xthA (NCTC12871_01177): exonuclease III [K01142; EC 3.1.11.2]
  polA (NCTC12871_01069): DNA polymerase I [K02335; EC 2.7.7.7]
  recJ (NCTC12871_00562): single-stranded-DNA-specific exonuclease RecJ [K07462; EC 3.1.-.-]
  ligA_1 (NCTC12871_00719): NAD-dependent DNA ligase LigA [K01972; EC 6.5.1.2]
